Organism: Zosterops lateralis melanops. Proteins placed by automatic annotation (unreviewed entries).

Member. Genes: ENSZLMG00000013049.1 (A0A8D2PVQ0)
  (9Z,12Z)-octadecadienoate + AH2 + O2 = (9S)-hydroxy-(10E,12Z)-octadecadienoate + A + H2O [RHEA:75459]
  (9Z,12Z)-octadecadienoate + AH2 + O2 = (13S)-hydroxy-(9Z,11E)-octadecadienoate + A + H2O [RHEA:75451]
  (9Z,12Z)-octadecadienoate + AH2 + O2 = (13R)-hydroxy-(9Z,11E)-octadecadienoate + A + H2O [RHEA:75455]
  (9Z,12Z)-octadecadienoate + AH2 + O2 = (9R)-hydroxy-(10E,12Z)-octadecadienoate + A + H2O [RHEA:75447]

Pathway: prostaglandin biosynthesis (lipid metabolism) in Zosterops lateralis melanops.
